KBase model GCF_000632845.1: Inorganic Ion Transport and Metabolism
Organism: Ehrlichia japonica
4 reactions and 6 genes.
The model file names no subsystems; reactions are grouped by the subsystem or pathway that their identifiers have in BiGG, VMH, KEGG or MetaCyc, so a group may be only a fragment of its pathway.

reaction | equation | compartment | EC | gene rule | PMID
phosphate-transporting ATPase | H2O [cytosol] + ATP [cytosol] + Phosphate [extracellular space] <-> ADP [cytosol] + 2 Phosphate [cytosol] + H+ [cytosol] | several | 3.6.3.27, 3.A.1.7.-, 7.3.2.1 | EHF_RS03825 and EHF_RS01720 and EHF_RS03850 and EHF_RS01940 | -
zinc transport via ABC system | H2O [cytosol] + ATP [cytosol] + Zn2+ [extracellular space] -> ADP [cytosol] + Phosphate [cytosol] + Zn2+ [cytosol] + H+ [cytosol] | several | 3.A.1.15.-, 7.2.2.s | EHF_RS03315 and EHF_RS03320 | -
ATP phosphohydrolase (ferric-ion-transporting) | H2O [cytosol] + ATP [cytosol] + fe3 [extracellular space] -> ADP [cytosol] + Phosphate [cytosol] + H+ [cytosol] + fe3 [cytosol] | several | 3.6.3.30, 7.2.2.e | - | -
Hydrogen sulfide oxidation | Sulfate + H+ -> 2 O2 + H2S | cytosol | - | - | -

Genes: EHF_RS03825, EHF_RS01720, EHF_RS03850, EHF_RS01940, EHF_RS03315, EHF_RS03320